Pathway: Ether lipid metabolism - Drepanopeziza brunnea
KEGG pathway mbe00565
Organism: Drepanopeziza brunnea (Eukaryotes > Fungi > Ascomycetes > Leotiomycetes)
The steps and any description are KEGG's general ones. This genome's genes are matched to them by orthology.
Class: Metabolism > Lipid metabolism

Reactions:
O-1-Alk-1-enyl-2-acyl-sn-glycero-3-phosphoethanolamine => 1-(1-Alkenyl)-sn-glycero-3-phosphoethanolamine. O-1-Alk-1-enyl-2-acyl-sn-glycero-3-phosphoethanolamine + H2O <=> 1-(1-Alkenyl)-sn-glycero-3-phosphoethanolamine + Carboxylate (R07379, EC 3.1.1.4). Catalysed by TAG lipase / steryl ester hydrolase / phospholipase A2 / LPA acyltransferase: MBM_00894; cytosolic phospholipase A2: MBM_02873.
O-1-Alk-1-enyl-2-acyl-sn-glycero-3-phosphoethanolamine <=> 1-Alkenyl-2-acylglycerol. O-1-Alk-1-enyl-2-acyl-sn-glycero-3-phosphoethanolamine + CMP <=> 1-Alkenyl-2-acylglycerol + CDP-ethanolamine (R07384, EC 2.7.8.1). Catalysed by ethanolaminephosphotransferase: MBM_03974, MBM_06270.
O-1-Alk-1-enyl-2-acyl-sn-glycero-3-phosphoethanolamine => 2-Acyl-1-(1-alkenyl)-sn-glycero-3-phosphate. O-1-Alk-1-enyl-2-acyl-sn-glycero-3-phosphoethanolamine + H2O <=> 2-Acyl-1-(1-alkenyl)-sn-glycero-3-phosphate + Ethanolamine (R07385, EC 3.1.4.4). Catalysed by phospholipase D1/2: MBM_00690, MBM_02701, MBM_07928.
2-Acetyl-1-alkyl-sn-glycero-3-phosphocholine => 1-Organyl-2-lyso-sn-glycero-3-phosphocholine. 2-Acetyl-1-alkyl-sn-glycero-3-phosphocholine + H2O <=> 1-Organyl-2-lyso-sn-glycero-3-phosphocholine + Acetate (R04452, EC 3.1.1.47). Catalysed by platelet-activating factor acetylhydrolase: MBM_02682, MBM_03567; platelet-activating factor acetylhydrolase IB subunit alpha: MBM_09808.
1-Organyl-2-lyso-sn-glycero-3-phosphocholine => 2-Acetyl-1-alkyl-sn-glycero-3-phosphocholine. Acetyl-CoA + 1-Organyl-2-lyso-sn-glycero-3-phosphocholine <=> CoA + 2-Acetyl-1-alkyl-sn-glycero-3-phosphocholine (R03437, EC 2.3.1.67). Catalysed by lysophospholipid acyltransferase: MBM_08219.
1-Radyl-2-acyl-sn-glycero-3-phosphocholine => 1-Organyl-2-lyso-sn-glycero-3-phosphocholine. 1-Radyl-2-acyl-sn-glycero-3-phosphocholine + H2O <=> 1-Organyl-2-lyso-sn-glycero-3-phosphocholine + Carboxylate (R07387, EC 3.1.1.4). Catalysed by TAG lipase / steryl ester hydrolase / phospholipase A2 / LPA acyltransferase: MBM_00894; cytosolic phospholipase A2: MBM_02873.
1-Alkyl-2-acylglycerol => 1-Alkyl-2-acylglycerophosphoethanolamine. CDP-ethanolamine + 1-Alkyl-2-acylglycerol <=> CMP + 1-Alkyl-2-acylglycerophosphoethanolamine (R06364, EC 2.7.8.1). Catalysed by ethanolaminephosphotransferase: MBM_03974, MBM_06270.
O-Alkylglycerone phosphate => 1-Alkyl-sn-glycero-3-phosphate. 1-Alkyl-sn-glycero-3-phosphate + NADP+ <=> O-Alkylglycerone phosphate + NADPH + H+ (R04360, EC 1.1.1.101). Catalysed by 1-acylglycerone phosphate reductase: MBM_00584.
